RNA biosynthesis > transcriptional regulation > AHL transcription factor superfamily > clade-A transcription factor (AHL)
Davidia involucrata, MapMan bin assignment (PLAZA 5.0)

Identifier: 15.5.8.1
Parent bin: RNA biosynthesis > transcriptional regulation > AHL transcription factor superfamily

Genes assigned to this bin (19):
- Dinv26041
- Dinv36169
- Dinv37743
- Dinv44851
- Dinv43548
- Dinv03372
- Dinv43722
- Dinv44655
- Dinv43992
- Dinv06758
- Dinv29890
- Dinv14629
- Dinv25208
- Dinv05106
- Dinv23324
- Dinv28947
- Dinv32383
- Dinv39061
- Dinv09459
